Organism: Bacteroides stercoris. Proteins placed by automatic annotation (unreviewed entries).

Member: 6-carboxytetrahydropterin synthase (EC 4.1.2.50). Genes: queD (AA415_01626, A0A108T8B8), AA415_00323 (A0A108TDG7)
  7,8-dihydroneopterin 3'-triphosphate + H2O = 6-carboxy-5,6,7,8-tetrahydropterin + triphosphate + acetaldehyde + 2 H(+) [RHEA:27966]
Member: 7-carboxy-7-deazaguanine synthase (EC 4.3.99.3). Genes: queE (AA415_01627, A0A120A2G9)
  6-carboxy-5,6,7,8-tetrahydropterin + H(+) = 7-carboxy-7-carbaguanine + NH4(+) [RHEA:27974]
Member: 7-cyano-7-deazaguanine synthase (EC 6.3.4.20). Genes: queC (AA415_02549, A0A108T4L0)
  7-carboxy-7-carbaguanine + NH4(+) + 2 ATP = 7-cyano-7-carbaguanine + 2 AMP + 2 diphosphate + 2 H(+) [RHEA:27982]

Pathway: 7-cyano-7-deazaguanine biosynthesis (purine metabolism) in Bacteroides stercoris.
